Murein Recycling in Pararhizobium polonicum F5 1
Subsystem of EMBL GEMs Pararhizobium polonicum F5 1, a genome-scale metabolic model of Pararhizobium polonicum F5 1. It holds 29 reactions and 23 genes.
The model file names no subsystems; reactions are grouped by the subsystem or pathway that their identifiers have in BiGG, VMH, KEGG or MetaCyc, so a group may be only a fragment of its pathway.

1. Murein D,D-endopeptidase (murein5px4p) (periplasm) (MDDEP3pp)
   H2O + Two disacharide linked murein units, pentapeptide crosslinked tetrapeptide (A2pm->D-ala) (middle of chain) => Two linked disacharide pentapeptide and tetrapeptide murein units (uncrosslinked, middle of chain)  (periplasm)
   Genes: WP_068952291.1

2. Murein D,D-endopeptidase (murein4px4px4p) (periplasm) (MDDEP4pp)
   H2O + Three disacharide linked murein units (tetrapeptide crosslinked tetrapeptide (A2pm->D-ala) & tetrapeptide corsslinked tetrapeptide (A2pm->D-ala)) (middle of chain) => Three disacharide linked murein units (tetrapeptide crosslinked tetrapeptide (A2pm->D-ala), one uncrosslinked tetrapaptide) (middle of chain)  (periplasm)
   Genes: WP_068952291.1

3. Murein lytic transglycosylase (murein4px4p4p) (periplasm) (MLTGY4pp)
   Three disacharide linked murein units (tetrapeptide crosslinked tetrapeptide (A2pm->D-ala), one uncrosslinked tetrapaptide) (middle of chain) => N-Acetyl-D-glucosamine(anhydrous)N-Acetylmuramyl-tetrapeptide + Two disacharide linked murein units, tetrapeptide corsslinked tetrapeptide (A2pm->D-ala) (middle of chain)  (periplasm)
   Genes: WP_068952982.1 or WP_068954371.1 or WP_068955988.1 or WP_068957063.1 or WP_083198118.1 or WP_083198388.1

4. N-Acetyl-D-glucosamine(anhydrous)N-Acetylmuramyl-tetrapeptide amidase (periplasm) (AGM4PApp)
   N-Acetyl-D-glucosamine(anhydrous)N-Acetylmuramyl-tetrapeptide + H2O => L-alanine-D-glutamate-meso-2,6-diaminoheptanedioate-D-alanine + N-Acetyl-D-glucosamine(anhydrous)N-Acetylmuramic acid  (periplasm)
   Genes: WP_068953522.1

5. Tetrapeptide (LalaDgluMdapDala) transport via ABC system (periplasm) (4PEPTabcpp)
   ATP [cytosol] + H2O [cytosol] + L-alanine-D-glutamate-meso-2,6-diaminoheptanedioate-D-alanine [periplasm] => L-alanine-D-glutamate-meso-2,6-diaminoheptanedioate-D-alanine [cytosol] + ADP [cytosol] + H+ [cytosol] + Phosphate [cytosol]
   Genes: WP_068951354.1 and WP_068956118.1 and WP_068956120.1 and WP_068956122.1 and WP_068956509.1

6. Tetrapeptide L,D-carboxypeptidase (4PCP)
   L-alanine-D-glutamate-meso-2,6-diaminoheptanedioate-D-alanine + H2O => L-alanine-D-glutamate-meso-2,6-diaminoheptanedioate + D-Alanine  (cytosol)

7. L-alanyl-gamma-D-glutamyl-meso-diaminopimelate hydrolase (LADGMDH)
   L-alanine-D-glutamate-meso-2,6-diaminoheptanedioate + H2O => Meso-2,6-Diaminoheptanedioate + L-alanine-D-glutamate  (cytosol)

8. L-alanyl-gamma-glutamate epimerase (ALAGLUE), EC 5.1.1.20
   L-alanine-D-glutamate <=> L-alanine-L-glutamate  (cytosol)
   Genes: WP_068958411.1

9. L-alanyl-gamma-L-glutamate peptidase (LALGP), EC 3.4.13.18
   L-alanine-L-glutamate + H2O => L-Alanine + L-Glutamate  (cytosol)

10. UDP-N-acetylmuramate:L-alanyl-gamma-D-glutamyl-meso-diaminopimelate ligase (UM3PL)
   L-alanine-D-glutamate-meso-2,6-diaminoheptanedioate + ATP + UDP-N-acetylmuramate => ADP + H+ + Phosphate + UDP-N-acetylmuramoyl-L-alanyl-D-gamma-glutamyl-meso-2,6-diaminopimelate  (cytosol)

11. GlcNAc-anhMurNAc tetrapeptide transport in via proton symport (periplasm) (AGM4Pt2pp)
   N-Acetyl-D-glucosamine(anhydrous)N-Acetylmuramyl-tetrapeptide [periplasm] + H+ [periplasm] => N-Acetyl-D-glucosamine(anhydrous)N-Acetylmuramyl-tetrapeptide [cytosol] + H+ [cytosol]

12. N-Acetyl-D-glucosamine(anhydrous)N-Acetylmuramyl-tetrapeptide amidase (AGM4PA)
   N-Acetyl-D-glucosamine(anhydrous)N-Acetylmuramyl-tetrapeptide + H2O => L-alanine-D-glutamate-meso-2,6-diaminoheptanedioate-D-alanine + N-Acetyl-D-glucosamine(anhydrous)N-Acetylmuramic acid  (cytosol)
   Genes: WP_068957065.1

13. N-Acetyl-D-glucosamine(anhydrous)N-Acetylmuramyl beta -1,4-N-acetylglucosaminidase (AGMH)
   N-Acetyl-D-glucosamine(anhydrous)N-Acetylmuramic acid + H2O => N-Acetyl-D-glucosamine + 1,6-anhydrous-N-Acetylmuramate  (cytosol)
   Genes: WP_068955665.1

14. N-acetylglucosamine kinase (ACGAMK), EC 2.7.1.59
   N-Acetyl-D-glucosamine + ATP => N-Acetyl-D-glucosamine 6-phosphate + ADP + H+  (cytosol)
   Genes: WP_068952381.1

15. 1,6-anhydrous-N-Acetylmuramate kinase (ANHMK)
   1,6-anhydrous-N-Acetylmuramate + ATP + H2O => N-acetylmuramate 6-phosphate + ADP + H+  (cytosol)
   Genes: WP_068958572.1

16. N-Acetyl-D-glucosamine(anhydrous)N-Acetylmuramyl-tetrapeptide L,D-carboxypeptidase (AGM4PCP)
   N-Acetyl-D-glucosamine(anhydrous)N-Acetylmuramyl-tetrapeptide + H2O => D-Alanine + N-Acetyl-D-glucosamine(anhydrous)N-Acetylmuramyl-tripeptide  (cytosol)

17. N-Acetyl-D-glucosamine(anhydrous)N-Acetylmuramyl-tripeptide amidase (AGM3PA)
   N-Acetyl-D-glucosamine(anhydrous)N-Acetylmuramyl-tripeptide + H2O => L-alanine-D-glutamate-meso-2,6-diaminoheptanedioate + N-Acetyl-D-glucosamine(anhydrous)N-Acetylmuramic acid  (cytosol)
   Genes: WP_068957065.1

18. N-Acetyl-D-glucosamine(anhydrous)N-Acetylmuramyl-tripeptide beta -1,4-N-acetylglucosaminidase (AGM3PH)
   N-Acetyl-D-glucosamine(anhydrous)N-Acetylmuramyl-tripeptide + H2O => N-Acetyl-D-glucosamine + 1,6-anhydrous-N-Acetylmuramyl-tripeptide  (cytosol)
   Genes: WP_068955665.1

19. Anhydrous-N-Acetylmuramyl-tripeptide amidase (AM3PA)
   1,6-anhydrous-N-Acetylmuramyl-tripeptide + H2O => L-alanine-D-glutamate-meso-2,6-diaminoheptanedioate + 1,6-anhydrous-N-Acetylmuramate  (cytosol)
   Genes: WP_068957065.1

20. N-Acetyl-D-glucosamine(anhydrous)N-Acetylmuramyl-tetrapeptide beta -1,4-N-acetylglucosaminidase (AGM4PH)
   N-Acetyl-D-glucosamine(anhydrous)N-Acetylmuramyl-tetrapeptide + H2O => N-Acetyl-D-glucosamine + 1,6-anhydrous-N-Acetylmuramyl-tetrapeptide  (cytosol)
   Genes: WP_068955665.1

21. Anhydrous-N-Acetylmuramyl-tetrapeptide amidase (AM4PA)
   1,6-anhydrous-N-Acetylmuramyl-tetrapeptide + H2O => L-alanine-D-glutamate-meso-2,6-diaminoheptanedioate-D-alanine + 1,6-anhydrous-N-Acetylmuramate  (cytosol)
   Genes: WP_068957065.1

22. Murein D,D-endopeptidase (murein4px4p) (periplasm) (MDDEP1pp)
   H2O + Two disacharide linked murein units, tetrapeptide corsslinked tetrapeptide (A2pm->D-ala) (middle of chain) => Two linked disacharide tetrapeptide murein units (uncrosslinked, middle of chain)  (periplasm)
   Genes: WP_068952291.1

23. Murein lytic transglycosylase (murein4p4p) (periplasm) (MLTGY1pp)
   Two linked disacharide tetrapeptide murein units (uncrosslinked, middle of chain) => 2 N-Acetyl-D-glucosamine(anhydrous)N-Acetylmuramyl-tetrapeptide  (periplasm)
   Genes: WP_068952982.1 or WP_068954371.1 or WP_068955988.1 or WP_068957063.1 or WP_083198118.1 or WP_083198388.1

24. Murein L,D-endopeptidase (murein3px3p) (periplasm) (MLDEP1pp)
   H2O + Two disacharide linked murein units, tripeptide crosslinked tripeptide (A2pm->A2pm) (middle of chain) => Two linked disacharide tripeptide murein units (uncrosslinked, middle of chain)  (periplasm)
   Genes: WP_068951813.1 or WP_068956046.1 or WP_068958565.1 or WP_099050847.1 or WP_099050924.1

25. Murein lytic transglycosylase (murein3p3p) (periplasm) (MLTGY3pp)
   Two linked disacharide tripeptide murein units (uncrosslinked, middle of chain) => 2 N-Acetyl-D-glucosamine(anhydrous)N-Acetylmuramyl-tripeptide  (periplasm)
   Genes: WP_068952982.1 or WP_068954371.1 or WP_068955988.1 or WP_068957063.1 or WP_083198118.1 or WP_083198388.1

26. N-Acetyl-D-glucosamine(anhydrous)N-Acetylmuramyl-tripeptide amidase (periplasm) (AGM3PApp)
   N-Acetyl-D-glucosamine(anhydrous)N-Acetylmuramyl-tripeptide + H2O => L-alanine-D-glutamate-meso-2,6-diaminoheptanedioate + N-Acetyl-D-glucosamine(anhydrous)N-Acetylmuramic acid  (periplasm)
   Genes: WP_068953522.1

27. Tripeptide (LalaDgluMdap) transport via ABC system (periplasm) (3PEPTabcpp)
   ATP [cytosol] + H2O [cytosol] + L-alanine-D-glutamate-meso-2,6-diaminoheptanedioate [periplasm] => L-alanine-D-glutamate-meso-2,6-diaminoheptanedioate [cytosol] + ADP [cytosol] + H+ [cytosol] + Phosphate [cytosol]
   Genes: WP_068951354.1 and WP_068956118.1 and WP_068956120.1 and WP_068956122.1 and WP_068956509.1

28. Murein L,D-endopeptidase (murein5px3p) (periplasm) (MLDEP2pp)
   H2O + Two disacharide linked murein units, pentapeptide corsslinked tripeptide (A2pm->A2pm) (middle of chain) => Two linked disacharide pentapeptide and tripeptide murein units (uncrosslinked, middle of chain)  (periplasm)
   Genes: WP_068951813.1 or WP_068956046.1 or WP_068958565.1 or WP_099050847.1 or WP_099050924.1

29. Murein lytic transglycosylase (murein4p3p) (periplasm) (MLTGY2pp)
   Two linked disacharide tetrapeptide and tripeptide murein units (uncrosslinked, middle of chain) => N-Acetyl-D-glucosamine(anhydrous)N-Acetylmuramyl-tripeptide + N-Acetyl-D-glucosamine(anhydrous)N-Acetylmuramyl-tetrapeptide  (periplasm)
   Genes: WP_068952982.1 or WP_068954371.1 or WP_068955988.1 or WP_068957063.1 or WP_083198118.1 or WP_083198388.1